Cell cycle organisation > DNA replication > preinitiation > MCM replicative DNA helicase complex > component MCM7
Triticum dicoccoides, MapMan bin assignment (PLAZA 5.0)

Identifier: 13.2.1.2.6
Parent bin: Cell cycle organisation > DNA replication > preinitiation > MCM replicative DNA helicase complex

Genes assigned to this bin (2):
- LOC119300058 (DNA replication licensing factor MCM7)
- LOC119307815 (DNA replication licensing factor MCM7-like)
